L-isoleucine biosynthesis in Sphingobium boeckii

Class: Amino-acid biosynthesis. Proteins placed by automatic annotation (unreviewed entries).

Sub-pathway: L-isoleucine from 2-oxobutanoate
Step 1 of 4: acetolactate synthase (EC 2.2.1.6). Genes: FHS49_003500 (A0A7W9AKR8), FHS49_003499 (A0A7W9EH74)
  2 pyruvate + H(+) = (2S)-2-acetolactate + CO2 [RHEA:25249]
Step 2 of 4: ketol-acid reductoisomerase (NADP(+)) (EC 1.1.1.86); ketol-acid reductoisomerase [NAD(P)(+)] (EC 1.1.1.383). Genes: ilvC (FHS49_003501, A0A7W9AKP9)
  (2R)-2,3-dihydroxy-3-methylbutanoate + NADP(+) = (2S)-2-acetolactate + NADPH + H(+) [RHEA:22068]
  (2R,3R)-2,3-dihydroxy-3-methylpentanoate + NADP(+) = (S)-2-ethyl-2-hydroxy-3-oxobutanoate + NADPH + H(+) [RHEA:13493]
Step 3 of 4: dihydroxy-acid dehydratase (EC 4.2.1.9). Genes: ilvD (FHS49_003157, A0A7W9AKK3)
  (2R)-2,3-dihydroxy-3-methylbutanoate = 3-methyl-2-oxobutanoate + H2O [RHEA:24809]
  (2R,3R)-2,3-dihydroxy-3-methylpentanoate = (S)-3-methyl-2-oxopentanoate + H2O [RHEA:27694]
Step 4 of 4: branched-chain-amino-acid transaminase (EC 2.6.1.42). Genes: FHS49_003615 (A0A7W9EFR2)
  L-leucine + 2-oxoglutarate = 4-methyl-2-oxopentanoate + L-glutamate [RHEA:18321]
  L-isoleucine + 2-oxoglutarate = (S)-3-methyl-2-oxopentanoate + L-glutamate [RHEA:24801]
  L-valine + 2-oxoglutarate = 3-methyl-2-oxobutanoate + L-glutamate [RHEA:24813]
